Organism: Olea europaea
Source: MapMan bin assignment (PLAZA 5.0)

Genes assigned to this bin (13):
Oeu003576.1, Oeu014589.2, Oeu015837.1, Oeu017613.1, Oeu021324.1, Oeu024200.1, Oeu035199.1, Oeu036565.1, Oeu039890.1, Oeu046051.1, Oeu054914.1, Oeu059842.2, Oeu060515.4

MapMan bin: Cell wall organisation > cellulose > cellulose synthase complex (CSC) > CSC components > cellulose synthase (CesA)
Identifier: 21.1.1.1.1
Parent bin: Cell wall organisation > cellulose > cellulose synthase complex (CSC) > CSC components
